TRNA-queuosine biosynthesis in Pasteurella felis

Class: tRNA modification. Proteins placed by automatic annotation (unreviewed entries).

Member: preQ1 synthase (EC 1.7.1.13). Genes: queF (B0188_11155, A0A1T0AST2)
  7-aminomethyl-7-carbaguanine + 2 NADP(+) = 7-cyano-7-carbaguanine + 2 NADPH + 3 H(+) [RHEA:13409]
Member: tRNA-guanosine(34) preQ1 transglycosylase (EC 2.4.2.29). Genes: tgt (B0188_08880, A0A1T0AWV1)
  7-aminomethyl-7-carbaguanine + guanosine(34) in tRNA = 7-aminomethyl-7-carbaguanosine(34) in tRNA + guanine [RHEA:24104]
Member: S-adenosylmethionine:tRNA ribosyltransferase-isomerase (EC 2.4.99.17). Genes: queA (B0188_08875, A0A1T0AXU2)
  7-aminomethyl-7-carbaguanosine(34) in tRNA + S-adenosyl-L-methionine = epoxyqueuosine(34) in tRNA + adenine + L-methionine + 2 H(+) [RHEA:32155]
Member: epoxyqueuosine reductase (EC 1.17.99.6). Genes: queH (B0188_04720, A0A1T0B3K3)
  epoxyqueuosine(34) in tRNA + AH2 = queuosine(34) in tRNA + A + H2O [RHEA:32159]
